Pathway: O-Antigen nucleotide sugar biosynthesis - Geobacillus kaustophilus
KEGG pathway gka00541
Organism: Geobacillus kaustophilus (Prokaryotes > Bacteria > Bacilli > Geobacillus)
Genes are placed on KEGG's reference pathway by orthology. The organism may not use every step.
Class: Metabolism > Glycan biosynthesis and metabolism

[UDP-ManNAc3NAcA biosynthesis, UDP-GlcNAc => UDP-ManNAc3NAcA (module M01035, partly present)]
1. UDP-N-acetyl-alpha-D-glucosamine => UDP-N-acetyl-2-amino-2-deoxy-D-glucuronate. UDP-N-acetyl-alpha-D-glucosamine + 2 NAD+ + H2O <=> UDP-N-acetyl-2-amino-2-deoxy-D-glucuronate + 2 NADH + 2 H+ (R00421, EC 1.1.1.136). Catalysed by UDP-N-acetyl-D-glucosamine dehydrogenase: GK3165.
2. UDP-N-acetyl-2-amino-2-deoxy-D-glucuronate => UDP-2-acetamido-2-deoxy-alpha-D-ribo-hex-3-uluronate. UDP-N-acetyl-2-amino-2-deoxy-D-glucuronate + NAD+ <=> UDP-2-acetamido-2-deoxy-alpha-D-ribo-hex-3-uluronate + NADH + H+ (R10140, EC 1.1.1.335). Catalysed by UDP-N-acetyl-2-amino-2-deoxyglucuronate dehydrogenase: GK3166.
3. UDP-2-acetamido-2-deoxy-alpha-D-ribo-hex-3-uluronate => UDP-2-acetamido-3-amino-2,3-dideoxy-alpha-D-glucuronate. Reaction R10141. No gene is listed for this step.
4. UDP-2-acetamido-3-amino-2,3-dideoxy-alpha-D-glucuronate => UDP-2,3-diacetamido-2,3-dideoxy-alpha-D-glucuronate. Reaction R10100. No gene is listed for this step.
5. UDP-2,3-diacetamido-2,3-dideoxy-alpha-D-glucuronate <=> UDP-2,3-diacetamido-2,3-dideoxy-alpha-D-mannuronate (R09600, EC 5.1.3.23). Catalysed by UDP-GlcNAc3NAcA epimerase: GK3162.

[Further reactions]
- UDP-glucose => UDP-glucuronate. UDP-glucose + H2O + 2 NAD+ <=> UDP-glucuronate + 2 NADH + 2 H+ (R00286, EC 1.1.1.22). Catalysed by UDPglucose 6-dehydrogenase: GK0840, GK3254.
- D-Mannose 1-phosphate <=> GDP-mannose. GTP + D-Mannose 1-phosphate <=> Diphosphate + GDP-mannose (R00885, EC 2.7.7.13). Catalysed by mannose-1-phosphate guanylyltransferase: GK0360; mannose-1-phosphate guanylyltransferase: GK3304.
- D-Glucose 1-phosphate <=> UDP-glucose. UTP + D-Glucose 1-phosphate <=> Diphosphate + UDP-glucose (R00289, EC 2.7.7.9). Catalysed by UTP--glucose-1-phosphate uridylyltransferase: GK3269, GK3320.
- N-Acetyl-alpha-D-glucosamine 1-phosphate => UDP-N-acetyl-alpha-D-glucosamine. UTP + N-Acetyl-alpha-D-glucosamine 1-phosphate <=> Diphosphate + UDP-N-acetyl-alpha-D-glucosamine (R00416, EC 2.7.7.23). Catalysed by bifunctional UDP-N-acetylglucosamine pyrophosphorylase / glucosamine-1-phosphate N-acetyltransferase: GK0043.
